Gut microbiome atlas model msp_0927: Methane metabolism
Organism: unclassified Erysipelatoclostridium (metagenomic species pangenome msp_0927)
4 reactions.
The model file names no subsystems; reactions are grouped by the subsystem or pathway that their identifiers have in BiGG, VMH, KEGG or MetaCyc, so a group may be only a fragment of its pathway.

1. Formate:NADP+ oxidoreductase (rxn00103), EC 1.2.1.43
   NADP + Formate → NADPH + CO2  (cytosol)

2. rxn03644, EC 5.-.-.-
   D-arabino-6-Phospho-hex-3-ulose ⇌ D-fructose-6-phosphate  (cytosol)

3. ATP:D-fructose-6-phosphate 1-phosphotransferase (rxn00545), EC 2.7.1.11
   ATP + D-fructose-6-phosphate → ADP + D-fructose-1,6-bisphosphate  (cytosol)

4. D-Fructose-1,6-bisphosphate D-glyceraldehyde-3-phosphate-lyase (rxn00786), EC 4.1.2.13
   D-fructose-1,6-bisphosphate ⇌ Glycerone-phosphate + Glyceraldehyde3-phosphate  (cytosol)